# Galactose metabolism - Lacinutrix venerupis
KEGG pathway lvn00052
Organism: Lacinutrix venerupis (Prokaryotes > Bacteria > Bacteroidota > Lacinutrix)
Projected from a reference pathway through KEGG orthologs, so not all of it need apply to this organism.
Class: Metabolism > Carbohydrate metabolism

Reactions
* UDP-alpha-D-galactose <=> UDP-glucose. UDP-glucose <=> UDP-alpha-D-galactose (R00291, EC 5.1.3.2). Catalysed by UDP-glucose 4-epimerase: BWR22_13060.
* D-Tagatose 6-phosphate <=> D-Tagatose 1,6-bisphosphate. D-Tagatose 6-phosphate + ATP <=> D-Tagatose 1,6-bisphosphate + ADP (R03236, EC 2.7.1.11). Catalysed by 6-phosphofructokinase 1: BWR22_07825.
* D-Tagatose 6-phosphate <=> D-Tagatose 1,6-bisphosphate. CTP + D-Tagatose 6-phosphate <=> CDP + D-Tagatose 1,6-bisphosphate (R03237, EC 2.7.1.11). Catalysed by 6-phosphofructokinase 1: BWR22_07825.
* D-Tagatose 6-phosphate <=> D-Tagatose 1,6-bisphosphate. UTP + D-Tagatose 6-phosphate <=> UDP + D-Tagatose 1,6-bisphosphate (R03238, EC 2.7.1.11). Catalysed by 6-phosphofructokinase 1: BWR22_07825.
* D-Tagatose 6-phosphate <=> D-Tagatose 1,6-bisphosphate. ITP + D-Tagatose 6-phosphate <=> IDP + D-Tagatose 1,6-bisphosphate (R03239, EC 2.7.1.11). Catalysed by 6-phosphofructokinase 1: BWR22_07825.
* Sucrose => D-Glucose + D-Fructose. Sucrose + H2O <=> D-Fructose + D-Glucose (R00801, EC 3.2.1.20). Catalysed by alpha-glucosidase: BWR22_11885.
* D-Glucose 1-phosphate <=> alpha-D-Glucose 6-phosphate (R00959, EC 5.4.2.2). Catalysed by phosphoglucomutase: BWR22_05680.
